EMBL GEMs Corynebacterium testudinoris DSM 44614: Purine and Pyrimidine Biosynthesis
Organism: Corynebacterium testudinoris DSM 44614
21 reactions and 20 genes.
The model file names no subsystems; reactions are grouped by the subsystem or pathway that their identifiers have in BiGG, VMH, KEGG or MetaCyc, so a group may be only a fragment of its pathway.

1. Adenylosuccinate synthase, EC 6.3.4.4
   L-Aspartate + GTP + IMP => N6-(1,2-Dicarboxyethyl)-AMP + GDP + 2 H+ + Phosphate  (cytosol)
   Genes: WP_047253898.1

2. Adenylsuccinate lyase, EC 4.3.2.2
   N6-(1,2-Dicarboxyethyl)-AMP <=> AMP + Fumarate  (cytosol)
   Genes: WP_047253788.1

3. Adenylosuccinate lyase, EC 4.3.2.2
   (S)-2-[5-Amino-1-(5-phospho-D-ribosyl)imidazole-4-carboxamido]succinate <=> 5-Amino-1-(5-Phospho-D-ribosyl)imidazole-4-carboxamide + Fumarate  (cytosol)
   Genes: WP_047253788.1

4. Phosphoribosylaminoimidazolecarboxamide formyltransferase, EC 2.1.2.3
   10-Formyltetrahydrofolate + 5-Amino-1-(5-Phospho-D-ribosyl)imidazole-4-carboxamide <=> 5-Formamido-1-(5-phospho-D-ribosyl)imidazole-4-carboxamide + 5,6,7,8-Tetrahydrofolate  (cytosol)
   Genes: WP_047252588.1

5. IMP cyclohydrolase, EC 3.5.4.10
   H2O + IMP <=> 5-Formamido-1-(5-phospho-D-ribosyl)imidazole-4-carboxamide  (cytosol)
   Genes: WP_047252588.1

6. Phosphoribosylglycinamide formyltransferase, EC 2.1.2.2
   10-Formyltetrahydrofolate + N1-(5-Phospho-D-ribosyl)glycinamide <=> N2-Formyl-N1-(5-phospho-D-ribosyl)glycinamide + H+ + 5,6,7,8-Tetrahydrofolate  (cytosol)
   Genes: WP_052844288.1

7. Phosphoribosylformylglycinamidine synthase, EC 6.3.5.3
   ATP + N2-Formyl-N1-(5-phospho-D-ribosyl)glycinamide + L-Glutamine + H2O => ADP + 2-(Formamido)-N1-(5-phospho-D-ribosyl)acetamidine + L-Glutamate + H+ + Phosphate  (cytosol)
   Genes: WP_047253782.1 and WP_047253783.1

8. Phosphoribosylaminoimidazole synthase, EC 6.3.3.1
   ATP + 2-(Formamido)-N1-(5-phospho-D-ribosyl)acetamidine => ADP + 5-amino-1-(5-phospho-D-ribosyl)imidazole + 2 H+ + Phosphate  (cytosol)
   Genes: WP_047253775.1

9. Aspartate carbamoyltransferase, EC 2.1.3.2
   L-Aspartate + Carbamoyl phosphate => N-Carbamoyl-L-aspartate + H+ + Phosphate  (cytosol)
   Genes: WP_047253162.1

10. Dihydroorotase, EC 3.5.2.3
   (S)-Dihydroorotate + H2O <=> N-Carbamoyl-L-aspartate + H+  (cytosol)
   Genes: WP_047253161.1

11. CTP synthase (glutamine), EC 6.3.4.2
   ATP + L-Glutamine + H2O + UTP => ADP + CTP + L-Glutamate + 2 H+ + Phosphate  (cytosol)
   Genes: WP_047253005.1

12. Dihydoorotic acid dehydrogenase (quinone8)
   (S)-Dihydroorotate + Ubiquinone-8 => Orotate + Ubiquinol-8  (cytosol)
   Genes: WP_083985473.1

13. Orotate phosphoribosyltransferase, EC 2.4.2.10
   Orotidine 5'-phosphate + Diphosphate <=> Orotate + 5-Phospho-alpha-D-ribose 1-diphosphate  (cytosol)
   Genes: WP_047253906.1

14. Glutamine phosphoribosyldiphosphate amidotransferase, EC 2.4.2.14
   L-Glutamine + H2O + 5-Phospho-alpha-D-ribose 1-diphosphate => L-Glutamate + Diphosphate + 5-Phospho-beta-D-ribosylamine  (cytosol)
   Genes: WP_047253397.1 or WP_083985752.1

15. Phosphoribosylglycinamide synthase, EC 6.3.4.13
   ATP + Glycine + 5-Phospho-beta-D-ribosylamine <=> ADP + N1-(5-Phospho-D-ribosyl)glycinamide + H+ + Phosphate  (cytosol)
   Genes: WP_047253789.1

16. GAR transformylase-T, EC 2.1.2.-
   ATP + Formate + N1-(5-Phospho-D-ribosyl)glycinamide => ADP + N2-Formyl-N1-(5-phospho-D-ribosyl)glycinamide + H+ + Phosphate  (cytosol)
   Genes: WP_047254445.1

17. Dihydroorotic acid (menaquinone-8)
   (S)-Dihydroorotate + Menaquinone 8 => Menaquinol 8 + Orotate  (cytosol)
   Genes: WP_083985473.1

18. IMP dehydrogenase, EC 1.1.1.205
   H2O + IMP + NAD+ => H+ + NADH + Xanthosine 5'-phosphate  (cytosol)
   Genes: WP_047252930.1

19. GMP synthase, EC 6.3.5.2
   ATP + L-Glutamine + H2O + Xanthosine 5'-phosphate => AMP + L-Glutamate + GMP + 2 H+ + Diphosphate  (cytosol)
   Genes: WP_047252388.1

20. Orotidine-5'-phosphate decarboxylase, EC 4.1.1.23
   H+ + Orotidine 5'-phosphate => CO2 + UMP  (cytosol)
   Genes: WP_047253158.1

21. Phosphoribosylaminoimidazolesuccinocarboxamide synthase, EC 6.3.2.6
   5-amino-1-(5-phospho-D-ribosyl)imidazole-4-carboxylate + L-Aspartate + ATP => (S)-2-[5-Amino-1-(5-phospho-D-ribosyl)imidazole-4-carboxamido]succinate + ADP + H+ + Phosphate  (cytosol)
   Genes: WP_047253787.1

Genes: WP_047253788.1, WP_047253898.1, WP_047252588.1, WP_047253162.1, WP_047253005.1, WP_083985473.1, WP_047253161.1, WP_052844288.1, WP_047254445.1, WP_047253397.1, WP_083985752.1, WP_047252388.1, WP_047252930.1, WP_047253158.1, WP_047253906.1, WP_047253789.1, WP_047253775.1, WP_047253787.1, WP_047253782.1, WP_047253783.1